UDP-alpha-D-xylose biosynthesis in Desulfovibrio psychrotolerans

Class: Nucleotide-sugar biosynthesis. Proteins placed by automatic annotation (unreviewed entries).

Other members. Genes: DSM19430T_25710 (A0A7J0BVZ7)
